ecModel_batch_improved (Yeast-Species-GEMs, ec_Lachancea_thermotolerans_GEM): Phosphatidylinositol signaling system (part 2 of 2)
Organism: Lachancea thermotolerans
222 reactions and 19 genes.

124. PI 4,5-P2 phosphatase (1-18:1, 2-18:1), cell envelope, EC 3.1.3.-, 3.1.3.36
   1-phosphatidyl-1D-myo-inositol 4,5-bisphosphate (1-18:1, 2-18:1) + H2O → 1-phosphatidyl-1D-myo-inositol 4-phosphate (1-18:1, 2-18:1) + phosphate  (cell envelope)
   Genes: C5DJ29_LACTC or C5DGY0_LACTC

125. PI 4-P phosphatase (1-18:1, 2-18:1), cell envelope, EC 3.1.3.-, 3.1.3.36
   1-phosphatidyl-1D-myo-inositol 4-phosphate (1-18:1, 2-18:1) + H2O → 1-phosphatidyl-1D-myo-inositol (1-18:1, 2-18:1) + phosphate  (cell envelope)
   Genes: C5DJ29_LACTC or C5DGY0_LACTC

126. PI 3,5-P2 phosphatase (1-16:0, 2-16:1), cytoplasm, EC 3.1.3.-, 3.1.3.36
   H2O + 1-phosphatidyl-1D-myo-inositol 3,5-bisphosphate (1-16:0, 2-16:1) → phosphate + 1-phosphatidyl-1D-myo-inositol 3-phosphate (1-16:0, 2-16:1)  (cytoplasm)
   Genes: C5DJ29_LACTC or C5DGY0_LACTC

127. PI 3-P phosphatase (1-16:0, 2-16:1), cytoplasm, EC 3.1.3.-, 3.1.3.36, 3.1.3.64
   H2O + 1-phosphatidyl-1D-myo-inositol 3-phosphate (1-16:0, 2-16:1) → phosphate + 1-phosphatidyl-1D-myo-inositol (1-16:0, 2-16:1)  (cytoplasm)
   Genes: C5DJ29_LACTC or C5DH60_LACTC or C5DGY0_LACTC

128. PI 3,5-P2 phosphatase (1-16:1, 2-16:1), cytoplasm, EC 3.1.3.-, 3.1.3.36
   H2O + 1-phosphatidyl-1D-myo-inositol 3,5-bisphosphate (1-16:1, 2-16:1) → phosphate + 1-phosphatidyl-1D-myo-inositol 3-phosphate (1-16:1, 2-16:1)  (cytoplasm)
   Genes: C5DJ29_LACTC or C5DGY0_LACTC

129. PI 3-P phosphatase (1-16:1, 2-16:1), cytoplasm, EC 3.1.3.-, 3.1.3.36, 3.1.3.64
   H2O + 1-phosphatidyl-1D-myo-inositol 3-phosphate (1-16:1, 2-16:1) → phosphate + 1-phosphatidyl-1D-myo-inositol (1-16:1, 2-16:1)  (cytoplasm)
   Genes: C5DJ29_LACTC or C5DH60_LACTC or C5DGY0_LACTC

130. PI 3,5-P2 phosphatase (1-18:0, 2-16:1), cytoplasm, EC 3.1.3.-, 3.1.3.36
   H2O + 1-phosphatidyl-1D-myo-inositol 3,5-bisphosphate (1-18:0, 2-16:1) → phosphate + 1-phosphatidyl-1D-myo-inositol 3-phosphate (1-18:0, 2-16:1)  (cytoplasm)
   Genes: C5DJ29_LACTC or C5DGY0_LACTC

131. PI 3-P phosphatase (1-18:0, 2-16:1), cytoplasm, EC 3.1.3.-, 3.1.3.36, 3.1.3.64
   H2O + 1-phosphatidyl-1D-myo-inositol 3-phosphate (1-18:0, 2-16:1) → phosphate + 1-phosphatidyl-1D-myo-inositol (1-18:0, 2-16:1)  (cytoplasm)
   Genes: C5DJ29_LACTC or C5DH60_LACTC or C5DGY0_LACTC

132. PI 3,5-P2 phosphatase (1-18:1, 2-16:1), cytoplasm, EC 3.1.3.-, 3.1.3.36
   H2O + 1-phosphatidyl-1D-myo-inositol 3,5-bisphosphate (1-18:1, 2-16:1) → phosphate + 1-phosphatidyl-1D-myo-inositol 3-phosphate (1-18:1, 2-16:1)  (cytoplasm)
   Genes: C5DJ29_LACTC or C5DGY0_LACTC

133. PI 3-P phosphatase (1-18:1, 2-16:1), cytoplasm, EC 3.1.3.-, 3.1.3.36, 3.1.3.64
   H2O + 1-phosphatidyl-1D-myo-inositol 3-phosphate (1-18:1, 2-16:1) → phosphate + 1-phosphatidyl-1D-myo-inositol (1-18:1, 2-16:1)  (cytoplasm)
   Genes: C5DJ29_LACTC or C5DH60_LACTC or C5DGY0_LACTC

134. PI 3,5-P2 phosphatase (1-16:0, 2-18:1), cytoplasm, EC 3.1.3.-, 3.1.3.36
   H2O + 1-phosphatidyl-1D-myo-inositol 3,5-bisphosphate (1-16:0, 2-18:1) → phosphate + 1-phosphatidyl-1D-myo-inositol 3-phosphate (1-16:0, 2-18:1)  (cytoplasm)
   Genes: C5DJ29_LACTC or C5DGY0_LACTC

135. PI 3-P phosphatase (1-16:0, 2-18:1), cytoplasm, EC 3.1.3.-, 3.1.3.36, 3.1.3.64
   H2O + 1-phosphatidyl-1D-myo-inositol 3-phosphate (1-16:0, 2-18:1) → phosphate + 1-phosphatidyl-1D-myo-inositol (1-16:0, 2-18:1)  (cytoplasm)
   Genes: C5DJ29_LACTC or C5DH60_LACTC or C5DGY0_LACTC

136. PI 3,5-P2 phosphatase (1-16:1, 2-18:1), cytoplasm, EC 3.1.3.-, 3.1.3.36
   H2O + 1-phosphatidyl-1D-myo-inositol 3,5-bisphosphate (1-16:1, 2-18:1) → phosphate + 1-phosphatidyl-1D-myo-inositol 3-phosphate (1-16:1, 2-18:1)  (cytoplasm)
   Genes: C5DJ29_LACTC or C5DGY0_LACTC

137. PI 3-P phosphatase (1-16:1, 2-18:1), cytoplasm, EC 3.1.3.-, 3.1.3.36, 3.1.3.64
   H2O + 1-phosphatidyl-1D-myo-inositol 3-phosphate (1-16:1, 2-18:1) → phosphate + 1-phosphatidyl-1D-myo-inositol (1-16:1, 2-18:1)  (cytoplasm)
   Genes: C5DJ29_LACTC or C5DH60_LACTC or C5DGY0_LACTC

138. PI 3,5-P2 phosphatase (1-18:0, 2-18:1), cytoplasm, EC 3.1.3.-, 3.1.3.36
   H2O + 1-phosphatidyl-1D-myo-inositol 3,5-bisphosphate (1-18:0, 2-18:1) → phosphate + 1-phosphatidyl-1D-myo-inositol 3-phosphate (1-18:0, 2-18:1)  (cytoplasm)
   Genes: C5DJ29_LACTC or C5DGY0_LACTC

139. PI 3-P phosphatase (1-18:0, 2-18:1), cytoplasm, EC 3.1.3.-, 3.1.3.36, 3.1.3.64
   H2O + 1-phosphatidyl-1D-myo-inositol 3-phosphate (1-18:0, 2-18:1) → phosphate + 1-phosphatidyl-1D-myo-inositol (1-18:0, 2-18:1)  (cytoplasm)
   Genes: C5DJ29_LACTC or C5DH60_LACTC or C5DGY0_LACTC

140. PI 3,5-P2 phosphatase (1-18:1, 2-18:1), cytoplasm, EC 3.1.3.-, 3.1.3.36
   H2O + 1-phosphatidyl-1D-myo-inositol 3,5-bisphosphate (1-18:1, 2-18:1) → phosphate + 1-phosphatidyl-1D-myo-inositol 3-phosphate (1-18:1, 2-18:1)  (cytoplasm)
   Genes: C5DJ29_LACTC or C5DGY0_LACTC

141. PI 3-P phosphatase (1-18:1, 2-18:1), cytoplasm, EC 3.1.3.-, 3.1.3.36, 3.1.3.64
   H2O + 1-phosphatidyl-1D-myo-inositol 3-phosphate (1-18:1, 2-18:1) → phosphate + 1-phosphatidyl-1D-myo-inositol (1-18:1, 2-18:1)  (cytoplasm)
   Genes: C5DJ29_LACTC or C5DH60_LACTC or C5DGY0_LACTC

142. PI 4,5-P2 phosphatase (1-16:0, 2-16:1), cytoplasm, EC 3.1.3.-, 3.1.3.36
   H2O + 1-phosphatidyl-1D-myo-inositol 4,5-bisphosphate (1-16:0, 2-16:1) → phosphate + 1-phosphatidyl-1D-myo-inositol 4-phosphate (1-16:0, 2-16:1)  (cytoplasm)
   Genes: C5DJ29_LACTC or C5DGY0_LACTC

143. PI 4-P phosphatase (1-16:0, 2-16:1), cytoplasm, EC 3.1.3.-, 3.1.3.36
   H2O + 1-phosphatidyl-1D-myo-inositol 4-phosphate (1-16:0, 2-16:1) → phosphate + 1-phosphatidyl-1D-myo-inositol (1-16:0, 2-16:1)  (cytoplasm)
   Genes: C5DJ29_LACTC or C5DGY0_LACTC

144. PI 4,5-P2 phosphatase (1-16:1, 2-16:1), cytoplasm, EC 3.1.3.-, 3.1.3.36
   H2O + 1-phosphatidyl-1D-myo-inositol 4,5-bisphosphate (1-16:1, 2-16:1) → phosphate + 1-phosphatidyl-1D-myo-inositol 4-phosphate (1-16:1, 2-16:1)  (cytoplasm)
   Genes: C5DJ29_LACTC or C5DGY0_LACTC

145. PI 4-P phosphatase (1-16:1, 2-16:1), cytoplasm, EC 3.1.3.-, 3.1.3.36
   H2O + 1-phosphatidyl-1D-myo-inositol 4-phosphate (1-16:1, 2-16:1) → phosphate + 1-phosphatidyl-1D-myo-inositol (1-16:1, 2-16:1)  (cytoplasm)
   Genes: C5DJ29_LACTC or C5DGY0_LACTC

146. PI 4,5-P2 phosphatase (1-18:0, 2-16:1), cytoplasm, EC 3.1.3.-, 3.1.3.36
   H2O + 1-phosphatidyl-1D-myo-inositol 4,5-bisphosphate (1-18:0, 2-16:1) → phosphate + 1-phosphatidyl-1D-myo-inositol 4-phosphate (1-18:0, 2-16:1)  (cytoplasm)
   Genes: C5DJ29_LACTC or C5DGY0_LACTC

147. PI 4-P phosphatase (1-18:0, 2-16:1), cytoplasm, EC 3.1.3.-, 3.1.3.36
   H2O + 1-phosphatidyl-1D-myo-inositol 4-phosphate (1-18:0, 2-16:1) → phosphate + 1-phosphatidyl-1D-myo-inositol (1-18:0, 2-16:1)  (cytoplasm)
   Genes: C5DJ29_LACTC or C5DGY0_LACTC

148. PI 4,5-P2 phosphatase (1-18:1, 2-16:1), cytoplasm, EC 3.1.3.-, 3.1.3.36
   H2O + 1-phosphatidyl-1D-myo-inositol 4,5-bisphosphate (1-18:1, 2-16:1) → phosphate + 1-phosphatidyl-1D-myo-inositol 4-phosphate (1-18:1, 2-16:1)  (cytoplasm)
   Genes: C5DJ29_LACTC or C5DGY0_LACTC

149. PI 4-P phosphatase (1-18:1, 2-16:1), cytoplasm, EC 3.1.3.-, 3.1.3.36
   H2O + 1-phosphatidyl-1D-myo-inositol 4-phosphate (1-18:1, 2-16:1) → phosphate + 1-phosphatidyl-1D-myo-inositol (1-18:1, 2-16:1)  (cytoplasm)
   Genes: C5DJ29_LACTC or C5DGY0_LACTC

150. PI 4,5-P2 phosphatase (1-16:0, 2-18:1), cytoplasm, EC 3.1.3.-, 3.1.3.36
   H2O + 1-phosphatidyl-1D-myo-inositol 4,5-bisphosphate (1-16:0, 2-18:1) → phosphate + 1-phosphatidyl-1D-myo-inositol 4-phosphate (1-16:0, 2-18:1)  (cytoplasm)
   Genes: C5DJ29_LACTC or C5DGY0_LACTC

151. PI 4-P phosphatase (1-16:0, 2-18:1), cytoplasm, EC 3.1.3.-, 3.1.3.36
   H2O + 1-phosphatidyl-1D-myo-inositol 4-phosphate (1-16:0, 2-18:1) → phosphate + 1-phosphatidyl-1D-myo-inositol (1-16:0, 2-18:1)  (cytoplasm)
   Genes: C5DJ29_LACTC or C5DGY0_LACTC

152. PI 4,5-P2 phosphatase (1-16:1, 2-18:1), cytoplasm, EC 3.1.3.-, 3.1.3.36
   H2O + 1-phosphatidyl-1D-myo-inositol 4,5-bisphosphate (1-16:1, 2-18:1) → phosphate + 1-phosphatidyl-1D-myo-inositol 4-phosphate (1-16:1, 2-18:1)  (cytoplasm)
   Genes: C5DJ29_LACTC or C5DGY0_LACTC

153. PI 4-P phosphatase (1-16:1, 2-18:1), cytoplasm, EC 3.1.3.-, 3.1.3.36
   H2O + 1-phosphatidyl-1D-myo-inositol 4-phosphate (1-16:1, 2-18:1) → phosphate + 1-phosphatidyl-1D-myo-inositol (1-16:1, 2-18:1)  (cytoplasm)
   Genes: C5DJ29_LACTC or C5DGY0_LACTC

154. PI 4,5-P2 phosphatase (1-18:0, 2-18:1), cytoplasm, EC 3.1.3.-, 3.1.3.36
   H2O + 1-phosphatidyl-1D-myo-inositol 4,5-bisphosphate (1-18:0, 2-18:1) → phosphate + 1-phosphatidyl-1D-myo-inositol 4-phosphate (1-18:0, 2-18:1)  (cytoplasm)
   Genes: C5DJ29_LACTC or C5DGY0_LACTC

155. PI 4-P phosphatase (1-18:0, 2-18:1), cytoplasm, EC 3.1.3.-, 3.1.3.36
   H2O + 1-phosphatidyl-1D-myo-inositol 4-phosphate (1-18:0, 2-18:1) → phosphate + 1-phosphatidyl-1D-myo-inositol (1-18:0, 2-18:1)  (cytoplasm)
   Genes: C5DJ29_LACTC or C5DGY0_LACTC

156. PI 4,5-P2 phosphatase (1-18:1, 2-18:1), cytoplasm, EC 3.1.3.-, 3.1.3.36
   H2O + 1-phosphatidyl-1D-myo-inositol 4,5-bisphosphate (1-18:1, 2-18:1) → phosphate + 1-phosphatidyl-1D-myo-inositol 4-phosphate (1-18:1, 2-18:1)  (cytoplasm)
   Genes: C5DJ29_LACTC or C5DGY0_LACTC

157. PI 4-P phosphatase (1-18:1, 2-18:1), cytoplasm, EC 3.1.3.-, 3.1.3.36
   H2O + 1-phosphatidyl-1D-myo-inositol 4-phosphate (1-18:1, 2-18:1) → phosphate + 1-phosphatidyl-1D-myo-inositol (1-18:1, 2-18:1)  (cytoplasm)
   Genes: C5DJ29_LACTC or C5DGY0_LACTC

158. 4PP-IP5 pyrophosphorylation to 4,5-PP2-IP4 (No1)
   4-diphospho-1D-myo-inositol pentakisphosphate + ATP + 2 H+ + 7.8468e-07 prot_C5DED0 → 4,5-bis(diphospho)-1D-myo-inositol tetrakisphosphate + ADP + H2O  (cytoplasm)
   Genes: C5DED0_LACTC

159. 5-diphosphoinositol-1,2,3,4,6-pentakisphosphate synthase (No1)
   ATP + H+ + myo-inositol hexakisphosphate + 7.8468e-07 prot_C5DED0 → 5-diphospho-1D-myo-inositol pentakisphosphate + ADP  (cytoplasm)
   Genes: C5DED0_LACTC

160. 6PP-IP5 pyrophosphorylation to 5,6-PP2-IP4 (No1)
   6-diphospho-1D-myo-inositol pentakisphosphate + ATP + 2 H+ + 7.8468e-07 prot_C5DED0 → 5,6-bis(diphospho)-1D-myo-inositol tetrakisphosphate + ADP + H2O  (cytoplasm)
   Genes: C5DED0_LACTC

161. diphosphoinositol-1,3,4,6-tetrakisphosphate synthase (No1)
   ATP + 5 H+ + myo-inositol 1,3,4,5,6-pentakisphosphate + 2 phosphate + 7.8468e-07 prot_C5DED0 → 5,6-bis(diphospho)-1D-myo-inositol tetrakisphosphate + ADP + 2 H2O  (cytoplasm)
   Genes: C5DED0_LACTC

162. myo-inositol 1-phosphatase (No1)
   1D-myo-inositol 1-phosphate + H2O + 0.0005787 prot_C5DM74 → myo-inositol + phosphate  (cytoplasm)
   Genes: C5DM74_LACTC

163. phosphatidylinositol 3-kinase (1-16:0, 2-16:1), vacuolar membrane (No1)
   1-phosphatidyl-1D-myo-inositol (1-16:0, 2-16:1) [vacuolar membrane] + ATP [vacuolar membrane] + 0.00035088 prot_C5DIT4 [cytoplasm] + 0.00035088 prot_C5DKY0 [cytoplasm] → H+ [vacuolar membrane] + ADP [vacuolar membrane] + 1-phosphatidyl-1D-myo-inositol 3-phosphate (1-16:0, 2-16:1) [vacuolar membrane]
   Genes: C5DIT4_LACTC and C5DKY0_LACTC

164. PI 3-P 5-kinase (1-16:0, 2-16:1), vacuolar membrane, EC 2.7.1.150
   ATP + 1-phosphatidyl-1D-myo-inositol 3-phosphate (1-16:0, 2-16:1) → H+ + ADP + 1-phosphatidyl-1D-myo-inositol 3,5-bisphosphate (1-16:0, 2-16:1)  (vacuolar membrane)
   Genes: C5E3E8_LACTC

165. phosphatidylinositol 3-kinase (1-16:1, 2-16:1), vacuolar membrane (No1)
   ATP [vacuolar membrane] + 1-phosphatidyl-1D-myo-inositol (1-16:1, 2-16:1) [vacuolar membrane] + 0.00035088 prot_C5DIT4 [cytoplasm] + 0.00035088 prot_C5DKY0 [cytoplasm] → H+ [vacuolar membrane] + ADP [vacuolar membrane] + 1-phosphatidyl-1D-myo-inositol 3-phosphate (1-16:1, 2-16:1) [vacuolar membrane]
   Genes: C5DIT4_LACTC and C5DKY0_LACTC

166. PI 3-P 5-kinase (1-16:1, 2-16:1), vacuolar membrane, EC 2.7.1.150
   ATP + 1-phosphatidyl-1D-myo-inositol 3-phosphate (1-16:1, 2-16:1) → H+ + ADP + 1-phosphatidyl-1D-myo-inositol 3,5-bisphosphate (1-16:1, 2-16:1)  (vacuolar membrane)
   Genes: C5E3E8_LACTC

167. phosphatidylinositol 3-kinase (1-18:0, 2-16:1), vacuolar membrane (No1)
   ATP [vacuolar membrane] + 1-phosphatidyl-1D-myo-inositol (1-18:0, 2-16:1) [vacuolar membrane] + 0.00035088 prot_C5DIT4 [cytoplasm] + 0.00035088 prot_C5DKY0 [cytoplasm] → H+ [vacuolar membrane] + ADP [vacuolar membrane] + 1-phosphatidyl-1D-myo-inositol 3-phosphate (1-18:0, 2-16:1) [vacuolar membrane]
   Genes: C5DIT4_LACTC and C5DKY0_LACTC

168. PI 3-P 5-kinase (1-18:0, 2-16:1), vacuolar membrane, EC 2.7.1.150
   ATP + 1-phosphatidyl-1D-myo-inositol 3-phosphate (1-18:0, 2-16:1) → H+ + ADP + 1-phosphatidyl-1D-myo-inositol 3,5-bisphosphate (1-18:0, 2-16:1)  (vacuolar membrane)
   Genes: C5E3E8_LACTC

169. phosphatidylinositol 3-kinase (1-18:1, 2-16:1), vacuolar membrane (No1)
   ATP [vacuolar membrane] + 1-phosphatidyl-1D-myo-inositol (1-18:1, 2-16:1) [vacuolar membrane] + 0.00035088 prot_C5DIT4 [cytoplasm] + 0.00035088 prot_C5DKY0 [cytoplasm] → H+ [vacuolar membrane] + ADP [vacuolar membrane] + 1-phosphatidyl-1D-myo-inositol 3-phosphate (1-18:1, 2-16:1) [vacuolar membrane]
   Genes: C5DIT4_LACTC and C5DKY0_LACTC

170. PI 3-P 5-kinase (1-18:1, 2-16:1), vacuolar membrane, EC 2.7.1.150
   ATP + 1-phosphatidyl-1D-myo-inositol 3-phosphate (1-18:1, 2-16:1) → H+ + ADP + 1-phosphatidyl-1D-myo-inositol 3,5-bisphosphate (1-18:1, 2-16:1)  (vacuolar membrane)
   Genes: C5E3E8_LACTC

171. phosphatidylinositol 3-kinase (1-16:0, 2-18:1), vacuolar membrane (No1)
   ATP [vacuolar membrane] + 1-phosphatidyl-1D-myo-inositol (1-16:0, 2-18:1) [vacuolar membrane] + 0.00035088 prot_C5DIT4 [cytoplasm] + 0.00035088 prot_C5DKY0 [cytoplasm] → H+ [vacuolar membrane] + ADP [vacuolar membrane] + 1-phosphatidyl-1D-myo-inositol 3-phosphate (1-16:0, 2-18:1) [vacuolar membrane]
   Genes: C5DIT4_LACTC and C5DKY0_LACTC

172. PI 3-P 5-kinase (1-16:0, 2-18:1), vacuolar membrane, EC 2.7.1.150
   ATP + 1-phosphatidyl-1D-myo-inositol 3-phosphate (1-16:0, 2-18:1) → H+ + ADP + 1-phosphatidyl-1D-myo-inositol 3,5-bisphosphate (1-16:0, 2-18:1)  (vacuolar membrane)
   Genes: C5E3E8_LACTC

173. phosphatidylinositol 3-kinase (1-16:1, 2-18:1), vacuolar membrane (No1)
   ATP [vacuolar membrane] + 1-phosphatidyl-1D-myo-inositol (1-16:1, 2-18:1) [vacuolar membrane] + 0.00035088 prot_C5DIT4 [cytoplasm] + 0.00035088 prot_C5DKY0 [cytoplasm] → H+ [vacuolar membrane] + ADP [vacuolar membrane] + 1-phosphatidyl-1D-myo-inositol 3-phosphate (1-16:1, 2-18:1) [vacuolar membrane]
   Genes: C5DIT4_LACTC and C5DKY0_LACTC

174. PI 3-P 5-kinase (1-16:1, 2-18:1), vacuolar membrane, EC 2.7.1.150
   ATP + 1-phosphatidyl-1D-myo-inositol 3-phosphate (1-16:1, 2-18:1) → H+ + ADP + 1-phosphatidyl-1D-myo-inositol 3,5-bisphosphate (1-16:1, 2-18:1)  (vacuolar membrane)
   Genes: C5E3E8_LACTC

175. phosphatidylinositol 3-kinase (1-18:0, 2-18:1), vacuolar membrane (No1)
   ATP [vacuolar membrane] + 1-phosphatidyl-1D-myo-inositol (1-18:0, 2-18:1) [vacuolar membrane] + 0.00035088 prot_C5DIT4 [cytoplasm] + 0.00035088 prot_C5DKY0 [cytoplasm] → H+ [vacuolar membrane] + ADP [vacuolar membrane] + 1-phosphatidyl-1D-myo-inositol 3-phosphate (1-18:0, 2-18:1) [vacuolar membrane]
   Genes: C5DIT4_LACTC and C5DKY0_LACTC

176. PI 3-P 5-kinase (1-18:0, 2-18:1), vacuolar membrane, EC 2.7.1.150
   ATP + 1-phosphatidyl-1D-myo-inositol 3-phosphate (1-18:0, 2-18:1) → H+ + ADP + 1-phosphatidyl-1D-myo-inositol 3,5-bisphosphate (1-18:0, 2-18:1)  (vacuolar membrane)
   Genes: C5E3E8_LACTC

177. phosphatidylinositol 3-kinase (1-18:1, 2-18:1), vacuolar membrane (No1)
   ATP [vacuolar membrane] + 1-phosphatidyl-1D-myo-inositol (1-18:1, 2-18:1) [vacuolar membrane] + 0.00035088 prot_C5DIT4 [cytoplasm] + 0.00035088 prot_C5DKY0 [cytoplasm] → H+ [vacuolar membrane] + ADP [vacuolar membrane] + 1-phosphatidyl-1D-myo-inositol 3-phosphate (1-18:1, 2-18:1) [vacuolar membrane]
   Genes: C5DIT4_LACTC and C5DKY0_LACTC

178. PI 3-P 5-kinase (1-18:1, 2-18:1), vacuolar membrane, EC 2.7.1.150
   ATP + 1-phosphatidyl-1D-myo-inositol 3-phosphate (1-18:1, 2-18:1) → H+ + ADP + 1-phosphatidyl-1D-myo-inositol 3,5-bisphosphate (1-18:1, 2-18:1)  (vacuolar membrane)
   Genes: C5E3E8_LACTC

179. PI 4,5-P2 phospholipase C (1-16:0, 2-16:1), cytoplasm (No1)
   H2O + 1-phosphatidyl-1D-myo-inositol 4,5-bisphosphate (1-16:0, 2-16:1) + 3.2023e-07 prot_C5DES3 → H+ + diglyceride (1-16:0, 2-16:1) + 1D-myo-inositol 1,4,5-trisphosphate  (cytoplasm)
   Genes: C5DES3_LACTC

180. PI 4,5-P2 phospholipase C (1-16:1, 2-16:1), cytoplasm (No1)
   H2O + 1-phosphatidyl-1D-myo-inositol 4,5-bisphosphate (1-16:1, 2-16:1) + 3.2023e-07 prot_C5DES3 → H+ + 1D-myo-inositol 1,4,5-trisphosphate + diglyceride (1-16:1, 2-16:1)  (cytoplasm)
   Genes: C5DES3_LACTC

181. PI 4,5-P2 phospholipase C (1-18:0, 2-16:1), cytoplasm (No1)
   H2O + 1-phosphatidyl-1D-myo-inositol 4,5-bisphosphate (1-18:0, 2-16:1) + 3.2023e-07 prot_C5DES3 → H+ + 1D-myo-inositol 1,4,5-trisphosphate + diglyceride (1-18:0, 2-16:1)  (cytoplasm)
   Genes: C5DES3_LACTC

182. PI 4,5-P2 phospholipase C (1-18:1, 2-16:1), cytoplasm (No1)
   H2O + 1-phosphatidyl-1D-myo-inositol 4,5-bisphosphate (1-18:1, 2-16:1) + 3.2023e-07 prot_C5DES3 → H+ + 1D-myo-inositol 1,4,5-trisphosphate + diglyceride (1-18:1, 2-16:1)  (cytoplasm)
   Genes: C5DES3_LACTC

183. PI 4,5-P2 phospholipase C (1-16:0, 2-18:1), cytoplasm (No1)
   H2O + 1-phosphatidyl-1D-myo-inositol 4,5-bisphosphate (1-16:0, 2-18:1) + 3.2023e-07 prot_C5DES3 → H+ + 1D-myo-inositol 1,4,5-trisphosphate + diglyceride (1-16:0, 2-18:1)  (cytoplasm)
   Genes: C5DES3_LACTC

184. PI 4,5-P2 phospholipase C (1-16:1, 2-18:1), cytoplasm (No1)
   H2O + 1-phosphatidyl-1D-myo-inositol 4,5-bisphosphate (1-16:1, 2-18:1) + 3.2023e-07 prot_C5DES3 → H+ + 1D-myo-inositol 1,4,5-trisphosphate + diglyceride (1-16:1, 2-18:1)  (cytoplasm)
   Genes: C5DES3_LACTC

185. PI 4,5-P2 phospholipase C (1-18:0, 2-18:1), cytoplasm (No1)
   H2O + 1-phosphatidyl-1D-myo-inositol 4,5-bisphosphate (1-18:0, 2-18:1) + 3.2023e-07 prot_C5DES3 → H+ + 1D-myo-inositol 1,4,5-trisphosphate + diglyceride (1-18:0, 2-18:1)  (cytoplasm)
   Genes: C5DES3_LACTC

186. PI 4,5-P2 phospholipase C (1-18:1, 2-18:1), cytoplasm (No1)
   H2O + 1-phosphatidyl-1D-myo-inositol 4,5-bisphosphate (1-18:1, 2-18:1) + 3.2023e-07 prot_C5DES3 → H+ + 1D-myo-inositol 1,4,5-trisphosphate + diglyceride (1-18:1, 2-18:1)  (cytoplasm)
   Genes: C5DES3_LACTC

187. CDP-diacylglycerol synthase (1-16:0, 2-16:1), ER membrane (No1)
   H+ [endoplasmic reticulum membrane] + phosphatidate (1-16:0, 2-16:1) [endoplasmic reticulum membrane] + CTP [endoplasmic reticulum membrane] + 3.1141e-05 prot_C5DEG2 [cytoplasm] → diphosphate [endoplasmic reticulum membrane] + CDP-diacylglycerol (1-16:0, 2-16:1) [endoplasmic reticulum membrane]
   Genes: C5DEG2_LACTC

188. PI synthase (1-16:0, 2-16:1), ER membrane (No1)
   CDP-diacylglycerol (1-16:0, 2-16:1) [endoplasmic reticulum membrane] + myo-inositol [endoplasmic reticulum membrane] + 0.00061275 prot_C5DHM7 [cytoplasm] → H+ [endoplasmic reticulum membrane] + CMP [endoplasmic reticulum membrane] + 1-phosphatidyl-1D-myo-inositol (1-16:0, 2-16:1) [endoplasmic reticulum membrane]
   Genes: C5DHM7_LACTC

189. CDP-diacylglycerol synthase (1-16:0, 2-16:1), ER membrane (reversible) (No1)
   diphosphate [endoplasmic reticulum membrane] + CDP-diacylglycerol (1-16:0, 2-16:1) [endoplasmic reticulum membrane] + 3.1141e-05 prot_C5DEG2 [cytoplasm] → H+ [endoplasmic reticulum membrane] + phosphatidate (1-16:0, 2-16:1) [endoplasmic reticulum membrane] + CTP [endoplasmic reticulum membrane]
   Genes: C5DEG2_LACTC

190. CDP-diacylglycerol synthase (1-16:1, 2-16:1), ER membrane (No1)
   H+ [endoplasmic reticulum membrane] + phosphatidate (1-16:1, 2-16:1) [endoplasmic reticulum membrane] + CTP [endoplasmic reticulum membrane] + 3.1141e-05 prot_C5DEG2 [cytoplasm] → diphosphate [endoplasmic reticulum membrane] + CDP-diacylglycerol (1-16:1, 2-16:1) [endoplasmic reticulum membrane]
   Genes: C5DEG2_LACTC

191. PI synthase (1-16:1, 2-16:1), ER membrane (No1)
   CDP-diacylglycerol (1-16:1, 2-16:1) [endoplasmic reticulum membrane] + myo-inositol [endoplasmic reticulum membrane] + 0.00061275 prot_C5DHM7 [cytoplasm] → H+ [endoplasmic reticulum membrane] + CMP [endoplasmic reticulum membrane] + 1-phosphatidyl-1D-myo-inositol (1-16:1, 2-16:1) [endoplasmic reticulum membrane]
   Genes: C5DHM7_LACTC

192. CDP-diacylglycerol synthase (1-16:1, 2-16:1), ER membrane (reversible) (No1)
   diphosphate [endoplasmic reticulum membrane] + CDP-diacylglycerol (1-16:1, 2-16:1) [endoplasmic reticulum membrane] + 3.1141e-05 prot_C5DEG2 [cytoplasm] → H+ [endoplasmic reticulum membrane] + phosphatidate (1-16:1, 2-16:1) [endoplasmic reticulum membrane] + CTP [endoplasmic reticulum membrane]
   Genes: C5DEG2_LACTC

193. CDP-diacylglycerol synthase (1-18:0, 2-16:1), ER membrane (No1)
   H+ [endoplasmic reticulum membrane] + phosphatidate (1-18:0, 2-16:1) [endoplasmic reticulum membrane] + CTP [endoplasmic reticulum membrane] + 3.1141e-05 prot_C5DEG2 [cytoplasm] → diphosphate [endoplasmic reticulum membrane] + CDP-diacylglycerol (1-18:0, 2-16:1) [endoplasmic reticulum membrane]
   Genes: C5DEG2_LACTC

194. PI synthase (1-18:0, 2-16:1), ER membrane (No1)
   CDP-diacylglycerol (1-18:0, 2-16:1) [endoplasmic reticulum membrane] + myo-inositol [endoplasmic reticulum membrane] + 0.00061275 prot_C5DHM7 [cytoplasm] → H+ [endoplasmic reticulum membrane] + CMP [endoplasmic reticulum membrane] + 1-phosphatidyl-1D-myo-inositol (1-18:0, 2-16:1) [endoplasmic reticulum membrane]
   Genes: C5DHM7_LACTC

195. CDP-diacylglycerol synthase (1-18:0, 2-16:1), ER membrane (reversible) (No1)
   diphosphate [endoplasmic reticulum membrane] + CDP-diacylglycerol (1-18:0, 2-16:1) [endoplasmic reticulum membrane] + 3.1141e-05 prot_C5DEG2 [cytoplasm] → H+ [endoplasmic reticulum membrane] + phosphatidate (1-18:0, 2-16:1) [endoplasmic reticulum membrane] + CTP [endoplasmic reticulum membrane]
   Genes: C5DEG2_LACTC

196. CDP-diacylglycerol synthase (1-18:1, 2-16:1), ER membrane (No1)
   H+ [endoplasmic reticulum membrane] + phosphatidate (1-18:1, 2-16:1) [endoplasmic reticulum membrane] + CTP [endoplasmic reticulum membrane] + 3.1141e-05 prot_C5DEG2 [cytoplasm] → diphosphate [endoplasmic reticulum membrane] + CDP-diacylglycerol (1-18:1, 2-16:1) [endoplasmic reticulum membrane]
   Genes: C5DEG2_LACTC

197. PI synthase (1-18:1, 2-16:1), ER membrane (No1)
   CDP-diacylglycerol (1-18:1, 2-16:1) [endoplasmic reticulum membrane] + myo-inositol [endoplasmic reticulum membrane] + 0.00061275 prot_C5DHM7 [cytoplasm] → H+ [endoplasmic reticulum membrane] + CMP [endoplasmic reticulum membrane] + 1-phosphatidyl-1D-myo-inositol (1-18:1, 2-16:1) [endoplasmic reticulum membrane]
   Genes: C5DHM7_LACTC

198. CDP-diacylglycerol synthase (1-18:1, 2-16:1), ER membrane (reversible) (No1)
   diphosphate [endoplasmic reticulum membrane] + CDP-diacylglycerol (1-18:1, 2-16:1) [endoplasmic reticulum membrane] + 3.1141e-05 prot_C5DEG2 [cytoplasm] → H+ [endoplasmic reticulum membrane] + phosphatidate (1-18:1, 2-16:1) [endoplasmic reticulum membrane] + CTP [endoplasmic reticulum membrane]
   Genes: C5DEG2_LACTC

199. CDP-diacylglycerol synthase (1-16:0, 2-18:1), ER membrane (No1)
   H+ [endoplasmic reticulum membrane] + phosphatidate (1-16:0, 2-18:1) [endoplasmic reticulum membrane] + CTP [endoplasmic reticulum membrane] + 3.1141e-05 prot_C5DEG2 [cytoplasm] → diphosphate [endoplasmic reticulum membrane] + CDP-diacylglycerol (1-16:0, 2-18:1) [endoplasmic reticulum membrane]
   Genes: C5DEG2_LACTC

200. PI synthase (1-16:0, 2-18:1), ER membrane (No1)
   CDP-diacylglycerol (1-16:0, 2-18:1) [endoplasmic reticulum membrane] + myo-inositol [endoplasmic reticulum membrane] + 0.00061275 prot_C5DHM7 [cytoplasm] → H+ [endoplasmic reticulum membrane] + CMP [endoplasmic reticulum membrane] + 1-phosphatidyl-1D-myo-inositol (1-16:0, 2-18:1) [endoplasmic reticulum membrane]
   Genes: C5DHM7_LACTC

201. CDP-diacylglycerol synthase (1-16:0, 2-18:1), ER membrane (reversible) (No1)
   diphosphate [endoplasmic reticulum membrane] + CDP-diacylglycerol (1-16:0, 2-18:1) [endoplasmic reticulum membrane] + 3.1141e-05 prot_C5DEG2 [cytoplasm] → H+ [endoplasmic reticulum membrane] + phosphatidate (1-16:0, 2-18:1) [endoplasmic reticulum membrane] + CTP [endoplasmic reticulum membrane]
   Genes: C5DEG2_LACTC

202. CDP-diacylglycerol synthase (1-16:1, 2-18:1), ER membrane (No1)
   H+ [endoplasmic reticulum membrane] + phosphatidate (1-16:1, 2-18:1) [endoplasmic reticulum membrane] + CTP [endoplasmic reticulum membrane] + 3.1141e-05 prot_C5DEG2 [cytoplasm] → diphosphate [endoplasmic reticulum membrane] + CDP-diacylglycerol (1-16:1, 2-18:1) [endoplasmic reticulum membrane]
   Genes: C5DEG2_LACTC

203. PI synthase (1-16:1, 2-18:1), ER membrane (No1)
   CDP-diacylglycerol (1-16:1, 2-18:1) [endoplasmic reticulum membrane] + myo-inositol [endoplasmic reticulum membrane] + 0.00061275 prot_C5DHM7 [cytoplasm] → H+ [endoplasmic reticulum membrane] + CMP [endoplasmic reticulum membrane] + 1-phosphatidyl-1D-myo-inositol (1-16:1, 2-18:1) [endoplasmic reticulum membrane]
   Genes: C5DHM7_LACTC

204. CDP-diacylglycerol synthase (1-16:1, 2-18:1), ER membrane (reversible) (No1)
   diphosphate [endoplasmic reticulum membrane] + CDP-diacylglycerol (1-16:1, 2-18:1) [endoplasmic reticulum membrane] + 3.1141e-05 prot_C5DEG2 [cytoplasm] → H+ [endoplasmic reticulum membrane] + phosphatidate (1-16:1, 2-18:1) [endoplasmic reticulum membrane] + CTP [endoplasmic reticulum membrane]
   Genes: C5DEG2_LACTC

205. CDP-diacylglycerol synthase (1-18:0, 2-18:1), ER membrane (No1)
   H+ [endoplasmic reticulum membrane] + phosphatidate (1-18:0, 2-18:1) [endoplasmic reticulum membrane] + CTP [endoplasmic reticulum membrane] + 3.1141e-05 prot_C5DEG2 [cytoplasm] → diphosphate [endoplasmic reticulum membrane] + CDP-diacylglycerol (1-18:0, 2-18:1) [endoplasmic reticulum membrane]
   Genes: C5DEG2_LACTC

206. PI synthase (1-18:0, 2-18:1), ER membrane (No1)
   CDP-diacylglycerol (1-18:0, 2-18:1) [endoplasmic reticulum membrane] + myo-inositol [endoplasmic reticulum membrane] + 0.00061275 prot_C5DHM7 [cytoplasm] → H+ [endoplasmic reticulum membrane] + CMP [endoplasmic reticulum membrane] + 1-phosphatidyl-1D-myo-inositol (1-18:0, 2-18:1) [endoplasmic reticulum membrane]
   Genes: C5DHM7_LACTC

207. CDP-diacylglycerol synthase (1-18:0, 2-18:1), ER membrane (reversible) (No1)
   diphosphate [endoplasmic reticulum membrane] + CDP-diacylglycerol (1-18:0, 2-18:1) [endoplasmic reticulum membrane] + 3.1141e-05 prot_C5DEG2 [cytoplasm] → H+ [endoplasmic reticulum membrane] + phosphatidate (1-18:0, 2-18:1) [endoplasmic reticulum membrane] + CTP [endoplasmic reticulum membrane]
   Genes: C5DEG2_LACTC

208. CDP-diacylglycerol synthase (1-18:1, 2-18:1), ER membrane (No1)
   H+ [endoplasmic reticulum membrane] + phosphatidate (1-18:1, 2-18:1) [endoplasmic reticulum membrane] + CTP [endoplasmic reticulum membrane] + 3.1141e-05 prot_C5DEG2 [cytoplasm] → diphosphate [endoplasmic reticulum membrane] + CDP-diacylglycerol (1-18:1, 2-18:1) [endoplasmic reticulum membrane]
   Genes: C5DEG2_LACTC

209. PI synthase (1-18:1, 2-18:1), ER membrane (No1)
   CDP-diacylglycerol (1-18:1, 2-18:1) [endoplasmic reticulum membrane] + myo-inositol [endoplasmic reticulum membrane] + 0.00061275 prot_C5DHM7 [cytoplasm] → H+ [endoplasmic reticulum membrane] + CMP [endoplasmic reticulum membrane] + 1-phosphatidyl-1D-myo-inositol (1-18:1, 2-18:1) [endoplasmic reticulum membrane]
   Genes: C5DHM7_LACTC

210. CDP-diacylglycerol synthase (1-18:1, 2-18:1), ER membrane (reversible) (No1)
   diphosphate [endoplasmic reticulum membrane] + CDP-diacylglycerol (1-18:1, 2-18:1) [endoplasmic reticulum membrane] + 3.1141e-05 prot_C5DEG2 [cytoplasm] → H+ [endoplasmic reticulum membrane] + phosphatidate (1-18:1, 2-18:1) [endoplasmic reticulum membrane] + CTP [endoplasmic reticulum membrane]
   Genes: C5DEG2_LACTC

211. CDP-diacylglycerol synthase (1-16:0, 2-16:1), mitochondrial membrane (No1)
   phosphatidate (1-16:0, 2-16:1) [mitochondrial membrane] + CTP [mitochondrial membrane] + H+ [mitochondrial membrane] + 3.1141e-05 prot_C5DEG2 [cytoplasm] → diphosphate [mitochondrial membrane] + CDP-diacylglycerol (1-16:0, 2-16:1) [mitochondrial membrane]
   Genes: C5DEG2_LACTC

212. CDP-diacylglycerol synthase (1-16:0, 2-16:1), mitochondrial membrane (reversible) (No1)
   diphosphate [mitochondrial membrane] + CDP-diacylglycerol (1-16:0, 2-16:1) [mitochondrial membrane] + 3.1141e-05 prot_C5DEG2 [cytoplasm] → phosphatidate (1-16:0, 2-16:1) [mitochondrial membrane] + CTP [mitochondrial membrane] + H+ [mitochondrial membrane]
   Genes: C5DEG2_LACTC

213. CDP-diacylglycerol synthase (1-16:1, 2-16:1), mitochondrial membrane (No1)
   CTP [mitochondrial membrane] + H+ [mitochondrial membrane] + phosphatidate (1-16:1, 2-16:1) [mitochondrial membrane] + 3.1141e-05 prot_C5DEG2 [cytoplasm] → diphosphate [mitochondrial membrane] + CDP-diacylglycerol (1-16:1, 2-16:1) [mitochondrial membrane]
   Genes: C5DEG2_LACTC

214. CDP-diacylglycerol synthase (1-16:1, 2-16:1), mitochondrial membrane (reversible) (No1)
   diphosphate [mitochondrial membrane] + CDP-diacylglycerol (1-16:1, 2-16:1) [mitochondrial membrane] + 3.1141e-05 prot_C5DEG2 [cytoplasm] → CTP [mitochondrial membrane] + H+ [mitochondrial membrane] + phosphatidate (1-16:1, 2-16:1) [mitochondrial membrane]
   Genes: C5DEG2_LACTC

215. CDP-diacylglycerol synthase (1-18:0, 2-16:1), mitochondrial membrane (No1)
   CTP [mitochondrial membrane] + H+ [mitochondrial membrane] + phosphatidate (1-18:0, 2-16:1) [mitochondrial membrane] + 3.1141e-05 prot_C5DEG2 [cytoplasm] → diphosphate [mitochondrial membrane] + CDP-diacylglycerol (1-18:0, 2-16:1) [mitochondrial membrane]
   Genes: C5DEG2_LACTC

216. CDP-diacylglycerol synthase (1-18:0, 2-16:1), mitochondrial membrane (reversible) (No1)
   diphosphate [mitochondrial membrane] + CDP-diacylglycerol (1-18:0, 2-16:1) [mitochondrial membrane] + 3.1141e-05 prot_C5DEG2 [cytoplasm] → CTP [mitochondrial membrane] + H+ [mitochondrial membrane] + phosphatidate (1-18:0, 2-16:1) [mitochondrial membrane]
   Genes: C5DEG2_LACTC

217. CDP-diacylglycerol synthase (1-18:1, 2-16:1), mitochondrial membrane (No1)
   CTP [mitochondrial membrane] + H+ [mitochondrial membrane] + phosphatidate (1-18:1, 2-16:1) [mitochondrial membrane] + 3.1141e-05 prot_C5DEG2 [cytoplasm] → diphosphate [mitochondrial membrane] + CDP-diacylglycerol (1-18:1, 2-16:1) [mitochondrial membrane]
   Genes: C5DEG2_LACTC

218. CDP-diacylglycerol synthase (1-18:1, 2-16:1), mitochondrial membrane (reversible) (No1)
   diphosphate [mitochondrial membrane] + CDP-diacylglycerol (1-18:1, 2-16:1) [mitochondrial membrane] + 3.1141e-05 prot_C5DEG2 [cytoplasm] → CTP [mitochondrial membrane] + H+ [mitochondrial membrane] + phosphatidate (1-18:1, 2-16:1) [mitochondrial membrane]
   Genes: C5DEG2_LACTC

219. CDP-diacylglycerol synthase (1-16:0, 2-18:1), mitochondrial membrane (No1)
   CTP [mitochondrial membrane] + H+ [mitochondrial membrane] + phosphatidate (1-16:0, 2-18:1) [mitochondrial membrane] + 3.1141e-05 prot_C5DEG2 [cytoplasm] → diphosphate [mitochondrial membrane] + CDP-diacylglycerol (1-16:0, 2-18:1) [mitochondrial membrane]
   Genes: C5DEG2_LACTC

220. CDP-diacylglycerol synthase (1-16:0, 2-18:1), mitochondrial membrane (reversible) (No1)
   diphosphate [mitochondrial membrane] + CDP-diacylglycerol (1-16:0, 2-18:1) [mitochondrial membrane] + 3.1141e-05 prot_C5DEG2 [cytoplasm] → CTP [mitochondrial membrane] + H+ [mitochondrial membrane] + phosphatidate (1-16:0, 2-18:1) [mitochondrial membrane]
   Genes: C5DEG2_LACTC

221. CDP-diacylglycerol synthase (1-16:1, 2-18:1), mitochondrial membrane (No1)
   CTP [mitochondrial membrane] + H+ [mitochondrial membrane] + phosphatidate (1-16:1, 2-18:1) [mitochondrial membrane] + 3.1141e-05 prot_C5DEG2 [cytoplasm] → diphosphate [mitochondrial membrane] + CDP-diacylglycerol (1-16:1, 2-18:1) [mitochondrial membrane]
   Genes: C5DEG2_LACTC

222. CDP-diacylglycerol synthase (1-16:1, 2-18:1), mitochondrial membrane (reversible) (No1)
   diphosphate [mitochondrial membrane] + CDP-diacylglycerol (1-16:1, 2-18:1) [mitochondrial membrane] + 3.1141e-05 prot_C5DEG2 [cytoplasm] → CTP [mitochondrial membrane] + H+ [mitochondrial membrane] + phosphatidate (1-16:1, 2-18:1) [mitochondrial membrane]
   Genes: C5DEG2_LACTC